One subsystem of EMBL GEMs Micromonospora nigra DSM 43818, a genome-scale metabolic model of Micromonospora nigra DSM 43818: 102 reactions and 51 genes.
The model file names no subsystems; reactions are grouped by the subsystem or pathway that their identifiers have in BiGG, VMH, KEGG or MetaCyc, so a group may be only a fragment of its pathway.

1. 3-oxoacyl-[acyl-carrier-protein] reductase (n-C4:0), EC 1.1.1.100
   Acetoacetyl-ACP + H+ + NADPH <-> (3R)-3-Hydroxyacyl-[acyl-carrier protein] + NADP+  (cytosol)
   Genes: WP_091074967.1 or WP_091074983.1 or WP_091078587.1 or WP_091081597.1

2. 3-hydroxyacyl-[acyl-carrier-protein] dehydratase (n-C4:0), EC 4.2.1.58
   (3R)-3-Hydroxyacyl-[acyl-carrier protein] -> But-2-enoyl-[acyl-carrier protein] + H2O  (cytosol)

3. Enoyl-[acyl-carrier-protein] reductase (NADPH) (n-C4:0), EC 2.3.1.86
   But-2-enoyl-[acyl-carrier protein] + H+ + NADPH -> Butyryl-ACP (n-C4:0ACP) + NADP+  (cytosol)

4. 3-oxoacyl-[acyl-carrier-protein] synthase (n-C6:0), EC 2.3.1.86
   Butyryl-ACP (n-C4:0ACP) + H+ + Malonyl-[acyl-carrier protein] -> 3-Oxohexanoyl-[acyl-carrier protein] + Acyl carrier protein + CO2  (cytosol)
   Genes: WP_091077318.1 or WP_091088247.1 or WP_091088500.1

5. 3-oxoacyl-[acyl-carrier-protein] reductase (n-C6:0), EC 2.3.1.86
   3-Oxohexanoyl-[acyl-carrier protein] + H+ + NADPH <-> (R)-3-Hydroxyhexanoyl-[acyl-carrier protein] + NADP+  (cytosol)
   Genes: WP_091074967.1 or WP_091074983.1 or WP_091078587.1 or WP_091081597.1

6. 3-hydroxyacyl-[acyl-carrier-protein] dehydratase (n-C6:0), EC 4.2.1.59
   (R)-3-Hydroxyhexanoyl-[acyl-carrier protein] -> H2O + Trans-Hex-2-enoyl-[acyl-carrier protein]  (cytosol)

7. Enoyl-[acyl-carrier-protein] reductase (NADH) (n-C6:0), EC 2.3.1.-
   H+ + NADH + Trans-Hex-2-enoyl-[acyl-carrier protein] -> Hexanoyl-ACP (n-C6:0ACP) + NAD+  (cytosol)

8. 3-oxoacyl-[acyl-carrier-protein] synthase (n-C8:0), EC 2.3.1.86
   H+ + Hexanoyl-ACP (n-C6:0ACP) + Malonyl-[acyl-carrier protein] -> 3-Oxooctanoyl-[acyl-carrier protein] + Acyl carrier protein + CO2  (cytosol)
   Genes: WP_091077318.1 or WP_091088247.1 or WP_091088500.1

9. 3-oxoacyl-[acyl-carrier-protein] reductase (n-C8:0), EC 2.3.1.86
   3-Oxooctanoyl-[acyl-carrier protein] + H+ + NADPH <-> (R)-3-Hydroxyoctanoyl-[acyl-carrier protein] + NADP+  (cytosol)
   Genes: WP_091074967.1 or WP_091074983.1 or WP_091078587.1 or WP_091081597.1

10. Acyl-[acyl-carrier-protein] synthetase (n-C14:0), EC 6.2.1.20
   Acyl carrier protein + ATP + Tetradecanoate (n-C14:0) -> AMP + Myristoyl-ACP (n-C14:0ACP) + Diphosphate  (cytosol)
   Genes: WP_091089887.1 or WP_091090354.1

11. 3-oxoacyl-[acyl-carrier-protein] synthase (n-C16:0), EC 2.3.1.86
   H+ + Malonyl-[acyl-carrier protein] + Myristoyl-ACP (n-C14:0ACP) -> 3-Oxohexadecanoyl-[acyl-carrier protein] + Acyl carrier protein + CO2  (cytosol)
   Genes: WP_091077318.1 or WP_091088247.1 or WP_091088500.1

12. 3-oxoacyl-[acyl-carrier-protein] reductase (n-C16:0), EC 2.3.1.86
   3-Oxohexadecanoyl-[acyl-carrier protein] + H+ + NADPH <-> R-3-hydroxypalmitoyl-[acyl-carrier protein] + NADP+  (cytosol)
   Genes: WP_091074967.1 or WP_091074983.1 or WP_091078587.1 or WP_091081597.1

13. 3-hydroxyacyl-[acyl-carrier-protein] dehydratase (n-C16:0), EC 4.2.1.59
   R-3-hydroxypalmitoyl-[acyl-carrier protein] -> H2O + Trans-Hexadec-2-enoyl-[acyl-carrier protein]  (cytosol)

14. Enoyl-[acyl-carrier-protein] reductase (NADPH) (n-C16:0), EC 1.3.1.10
   H+ + NADPH + Trans-Hexadec-2-enoyl-[acyl-carrier protein] -> NADP+ + Palmitoyl-ACP (n-C16:0ACP)  (cytosol)

15. 3-oxoacyl-[acyl-carrier-protein] synthase (n-C18:0), EC 2.3.1.41
   H+ + Malonyl-[acyl-carrier protein] + Palmitoyl-ACP (n-C16:0ACP) -> 3-Oxooctadecanoyl-[acyl-carrier protein] + Acyl carrier protein + CO2  (cytosol)
   Genes: WP_091088247.1 or WP_091088500.1

16. 3-oxoacyl-[acyl-carrier-protein] reductase (n-C18:0), EC 1.1.1.100
   3-Oxooctadecanoyl-[acyl-carrier protein] + H+ + NADPH <-> (R)-3-Hydroxyoctadecanoyl-[acyl-carrier protein] + NADP+  (cytosol)
   Genes: WP_091074967.1 or WP_091074983.1 or WP_091078587.1 or WP_091081597.1

17. 3-hydroxyacyl-[acyl-carrier-protein] dehydratase (n-C18:0), EC 4.2.1.61
   (R)-3-Hydroxyoctadecanoyl-[acyl-carrier protein] -> H2O + Trans-octadec-2-enoyl-[acyl-carrier protein]  (cytosol)

18. Enoyl-[acyl-carrier-protein] reductase (NADH) (n-C18:0), EC 1.3.1.9
   H+ + NADH + Trans-octadec-2-enoyl-[acyl-carrier protein] -> NAD+ + Octadecanoyl-ACP (n-C18:0ACP)  (cytosol)

19. Acyl-[acyl-carrier-protein] synthetase  (n-C14:1), EC 6.2.1.20
   Acyl carrier protein + ATP + Tetradecenoate (n-C14:1) -> AMP + Diphosphate + Cis-tetradec-7-enoyl-[acyl-carrier protein] (n-C14:1)  (cytosol)
   Genes: WP_091089887.1 or WP_091090354.1

20. 3-oxoacyl-[acyl-carrier-protein] synthase (n-C16:1), EC 2.3.1.41
   H+ + Malonyl-[acyl-carrier protein] + Cis-tetradec-7-enoyl-[acyl-carrier protein] (n-C14:1) -> 3-oxo-cis-palm-9-eoyl-[acyl-carrier protein] + Acyl carrier protein + CO2  (cytosol)
   Genes: WP_091088247.1 or WP_091088500.1

21. 3-oxoacyl-[acyl-carrier-protein] reductase (n-C16:1), EC 1.1.1.100
   3-oxo-cis-palm-9-eoyl-[acyl-carrier protein] + H+ + NADPH -> (R)-3-hydroxy-cis-palm-9-eoyl-[acyl-carrier protein] + NADP+  (cytosol)
   Genes: WP_091074967.1 or WP_091074983.1 or WP_091078587.1 or WP_091081597.1

22. 3-hydroxyacyl-[acyl-carrier-protein] dehydratase (n-C16:1), EC 4.2.1.61
   (R)-3-hydroxy-cis-palm-9-eoyl-[acyl-carrier protein] -> H2O + Trans-3-cis-9-palmitoleoyl-[acyl-carrier protein]  (cytosol)

23. Enoyl-[acyl-carrier-protein] reductase (NADH) (n-C16:1), EC 1.3.1.9
   H+ + NADH + Trans-3-cis-9-palmitoleoyl-[acyl-carrier protein] -> Cis-hexadec-9-enoyl-[acyl-carrier protein] (n-C16:1) + NAD+  (cytosol)

24. 3-oxoacyl-[acyl-carrier-protein] synthase (n-C18:1), EC 2.3.1.179
   H+ + Cis-hexadec-9-enoyl-[acyl-carrier protein] (n-C16:1) + Malonyl-[acyl-carrier protein] -> 3-oxo-cis-vacc-11-enoyl-[acyl-carrier protein] + Acyl carrier protein + CO2  (cytosol)
   Genes: WP_091088247.1 or WP_091088500.1

25. 3-oxoacyl-[acyl-carrier-protein] reductase (n-C18:1), EC 1.1.1.100
   3-oxo-cis-vacc-11-enoyl-[acyl-carrier protein] + H+ + NADPH -> (R)-3-hydroxy-cis-vacc-11-enoyl-[acyl-carrier protein] + NADP+  (cytosol)
   Genes: WP_091074967.1 or WP_091074983.1 or WP_091078587.1 or WP_091081597.1

26. 3-hydroxyacyl-[acyl-carrier-protein] dehydratase (n-C18:1), EC 4.2.1.61
   (R)-3-hydroxy-cis-vacc-11-enoyl-[acyl-carrier protein] -> H2O + Trans-3-cis-11-vacceoyl-[acyl-carrier protein]  (cytosol)

27. Enoyl-[acyl-carrier-protein] reductase (NADH) (n-C18:1), EC 1.3.1.9
   H+ + NADH + Trans-3-cis-11-vacceoyl-[acyl-carrier protein] -> NAD+ + Cis-octadec-11-enoyl-[acyl-carrier protein] (n-C18:1)  (cytosol)

28. Acyl-[acyl-carrier-protein] synthetase  (n-C16:0), EC 6.2.1.20
   Acyl carrier protein + ATP + Hexadecanoate (n-C16:0) -> AMP + Palmitoyl-ACP (n-C16:0ACP) + Diphosphate  (cytosol)
   Genes: WP_091089887.1 or WP_091090354.1

29. Acyl-[acyl-carrier-protein] synthetase  (n-C16:1)
   Acyl carrier protein + ATP + Hexadecenoate (n-C16:1) -> AMP + Cis-hexadec-9-enoyl-[acyl-carrier protein] (n-C16:1) + Diphosphate  (cytosol)
   Genes: WP_091089887.1 or WP_091090354.1

30. Acyl-[acyl-carrier-protein] synthetase  (n-C18:1)
   Acyl carrier protein + ATP + Octadecenoate (n-C18:1) -> AMP + Cis-octadec-11-enoyl-[acyl-carrier protein] (n-C18:1) + Diphosphate  (cytosol)
   Genes: WP_091089887.1 or WP_091090354.1

31. Acyl-[acyl-carrier-protein] synthetase  (n-C18:0), EC 6.2.1.20
   Acyl carrier protein + ATP + Octadecanoate (n-C18:0) -> AMP + Octadecanoyl-ACP (n-C18:0ACP) + Diphosphate  (cytosol)
   Genes: WP_091089887.1 or WP_091090354.1

32. Acyl-[acyl-carrier-protein] synthetase  (n-C12:0), EC 6.2.1.
   Acyl carrier protein + ATP + Dodecanoate (n-C12:0) -> AMP + Dodecanoyl-ACP (n-C12:0ACP) + Diphosphate  (cytosol)
   Genes: WP_091089887.1 or WP_091090354.1

33. 3-oxoacyl-[acyl-carrier-protein] synthase (n-C14:0), EC 2.3.1.86
   Dodecanoyl-ACP (n-C12:0ACP) + H+ + Malonyl-[acyl-carrier protein] -> 3-Oxotetradecanoyl-[acyl-carrier protein] + Acyl carrier protein + CO2  (cytosol)
   Genes: WP_091077318.1 or WP_091088247.1 or WP_091088500.1

34. 3-oxoacyl-[acyl-carrier-protein] reductase (n-C14:0), EC 2.3.1.86
   3-Oxotetradecanoyl-[acyl-carrier protein] + H+ + NADPH <-> (R)-3-Hydroxytetradecanoyl-[acyl-carrier protein] + NADP+  (cytosol)
   Genes: WP_091074967.1 or WP_091074983.1 or WP_091078587.1 or WP_091081597.1

35. Acyl-[acyl-carrier-protein] synthetase  (n-C10:0), EC 6.2.1.20
   Acyl carrier protein + ATP + Decanoate (n-C10:0) -> AMP + Decanoyl-ACP (n-C10:0ACP) + Diphosphate  (cytosol)
   Genes: WP_091089887.1 or WP_091090354.1

36. 3-oxoacyl-[acyl-carrier-protein] synthase (n-C12:0), EC 2.3.1.86
   Decanoyl-ACP (n-C10:0ACP) + H+ + Malonyl-[acyl-carrier protein] -> 3-Oxododecanoyl-[acyl-carrier protein] + Acyl carrier protein + CO2  (cytosol)
   Genes: WP_091077318.1 or WP_091088247.1 or WP_091088500.1

37. 3-oxoacyl-[acyl-carrier-protein] reductase (n-C12:0), EC 2.3.1.86
   3-Oxododecanoyl-[acyl-carrier protein] + H+ + NADPH <-> (R)-3-Hydroxydodecanoyl-[acyl-carrier protein] + NADP+  (cytosol)
   Genes: WP_091074967.1 or WP_091074983.1 or WP_091078587.1 or WP_091081597.1

38. Acyl-[acyl-carrier-protein] synthetase  (n-C8:0), EC 6.2.1.
   Acyl carrier protein + ATP + Octanoate (n-C8:0) -> AMP + Octanoyl-ACP (n-C8:0ACP) + Diphosphate  (cytosol)
   Genes: WP_091089887.1 or WP_091090354.1

39. 3-oxoacyl-[acyl-carrier-protein] synthase (n-C10:0), EC 2.3.1.86
   H+ + Malonyl-[acyl-carrier protein] + Octanoyl-ACP (n-C8:0ACP) -> 3-Oxodecanoyl-[acyl-carrier protein] + Acyl carrier protein + CO2  (cytosol)
   Genes: WP_091077318.1 or WP_091088247.1 or WP_091088500.1

40. 3-oxoacyl-[acyl-carrier-protein] reductase (n-C10:0), EC 2.3.1.86
   3-Oxodecanoyl-[acyl-carrier protein] + H+ + NADPH <-> (R)-3-Hydroxydecanoyl-[acyl-carrier protein] + NADP+  (cytosol)
   Genes: WP_091074967.1 or WP_091074983.1 or WP_091078587.1 or WP_091081597.1

41. 3-hydroxyacyl-[acyl-carrier-protein] dehydratase (n-C10:0), EC 4.2.1.59
   (R)-3-Hydroxydecanoyl-[acyl-carrier protein] -> H2O + Trans-Dec-2-enoyl-[acyl-carrier protein]  (cytosol)

42. Trans-2-decenoyl-ACP isomerase
   Trans-Dec-2-enoyl-[acyl-carrier protein] <-> Cis-dec-3-enoyl-[acyl-carrier protein] (n-C10:1)  (cytosol)

43. 3-oxoacyl-[acyl-carrier-protein] synthase (n-C12:1), EC 2.3.1.41
   Cis-dec-3-enoyl-[acyl-carrier protein] (n-C10:1) + H+ + Malonyl-[acyl-carrier protein] -> 3-oxo-cis-dodec-5-enoyl-[acyl-carrier protein] + Acyl carrier protein + CO2  (cytosol)
   Genes: WP_091088247.1 or WP_091088500.1

44. 3-oxoacyl-[acyl-carrier-protein] reductase (n-C12:1), EC 1.1.1.100
   3-oxo-cis-dodec-5-enoyl-[acyl-carrier protein] + H+ + NADPH -> (R)-3-hydroxy-cis-dodec-5-enoyl-[acyl-carrier protein] + NADP+  (cytosol)
   Genes: WP_091074967.1 or WP_091074983.1 or WP_091078587.1 or WP_091081597.1

45. 3-hydroxyacyl-[acyl-carrier-protein] dehydratase (n-C12:1), EC 4.2.1.61
   (R)-3-hydroxy-cis-dodec-5-enoyl-[acyl-carrier protein] -> H2O + Trans-3-cis-5-dodecenoyl-[acyl-carrier protein]  (cytosol)

46. Enoyl-[acyl-carrier-protein] reductase (NADH) (n-C12:1), EC 1.3.1.9
   H+ + NADH + Trans-3-cis-5-dodecenoyl-[acyl-carrier protein] -> Cis-dodec-5-enoyl-[acyl-carrier protein] (n-C12:1) + NAD+  (cytosol)

47. 3-oxoacyl-[acyl-carrier-protein] synthase (n-C14:1), EC 2.3.1.41
   Cis-dodec-5-enoyl-[acyl-carrier protein] (n-C12:1) + H+ + Malonyl-[acyl-carrier protein] -> 3-oxo-cis-myristol-7-eoyl-[acyl-carrier protein] + Acyl carrier protein + CO2  (cytosol)
   Genes: WP_091088247.1 or WP_091088500.1

48. 3-oxoacyl-[acyl-carrier-protein] reductase (n-C14:1), EC 1.1.1.100
   3-oxo-cis-myristol-7-eoyl-[acyl-carrier protein] + H+ + NADPH -> (R)-3-hydroxy-cis-myristol-7-eoyl-[acyl-carrier protein] + NADP+  (cytosol)
   Genes: WP_091074967.1 or WP_091074983.1 or WP_091078587.1 or WP_091081597.1

49. 3-hydroxyacyl-[acyl-carrier-protein] dehydratase (n-C14:1), EC 4.2.1.61
   (R)-3-hydroxy-cis-myristol-7-eoyl-[acyl-carrier protein] -> H2O + Trans-3-cis-7-myristoleoyl-[acyl-carrier protein]  (cytosol)

50. Enoyl-[acyl-carrier-protein] reductase (NADH) (n-C14:1), EC 1.3.1.9
   H+ + NADH + Trans-3-cis-7-myristoleoyl-[acyl-carrier protein] -> NAD+ + Cis-tetradec-7-enoyl-[acyl-carrier protein] (n-C14:1)  (cytosol)

51. D-alanine-D-alanine ligase (reversible), EC 6.3.2.4
   2 D-Alanine + ATP <-> ADP + D-Alanyl-D-alanine + H+ + Phosphate  (cytosol)
   Genes: WP_091081319.1 or WP_091084977.1

52. UDP-N-acetylmuramoyl-L-alanyl-D-glutamyl-meso-2,6-diaminopimeloyl-D-alanyl-D-alanine synthetase, EC 6.3.2.10
   D-Alanyl-D-alanine + ATP + UDP-N-acetylmuramoyl-L-alanyl-D-gamma-glutamyl-meso-2,6-diaminopimelate -> ADP + H+ + Phosphate + UDP-N-acetylmuramoyl-L-alanyl-D-glutamyl-meso-2,6-diaminopimeloyl-D-alanyl-D-alanine  (cytosol)
   Genes: WP_091076660.1

53. Phospho-N-acetylmuramoyl-pentapeptide-transferase (meso-2,6-diaminopimelate), EC 2.7.8.13
   Undecaprenyl phosphate + UDP-N-acetylmuramoyl-L-alanyl-D-glutamyl-meso-2,6-diaminopimeloyl-D-alanyl-D-alanine -> Undecaprenyl-diphospho-N-acetylmuramoyl-L-alanyl-D-glutamyl-meso-2,6-diaminopimeloyl-D-alanyl-D-alanine + UMP  (cytosol)
   Genes: WP_091076657.1

54. UDP-N-acetylglucosamine-N-acetylmuramyl-(pentapeptide)pyrophosphoryl-undecaprenol N-acetylglucosamine transferase, EC 2.4.1.227
   UDP-N-acetyl-D-glucosamine + Undecaprenyl-diphospho-N-acetylmuramoyl-L-alanyl-D-glutamyl-meso-2,6-diaminopimeloyl-D-alanyl-D-alanine -> H+ + Undecaprenyl-diphospho-N-acetylmuramoyl-(N-acetylglucosamine)-L-ala-D-glu-meso-2,6-diaminopimeloyl-D-ala-D-ala + UDP  (cytosol)
   Genes: WP_091076653.1 or WP_091087373.1

55. PBP substrate translocator
   Undecaprenyl-diphospho-N-acetylmuramoyl-(N-acetylglucosamine)-L-ala-D-glu-meso-2,6-diaminopimeloyl-D-ala-D-ala [cytosol] <-> Undecaprenyl-diphospho-N-acetylmuramoyl-(N-acetylglucosamine)-L-ala-D-glu-meso-2,6-diaminopimeloyl-D-ala-D-ala [extracellular space]
   Genes: WP_091081484.1

56. Fatty-acid-CoA thioesterase (decanoate), EC 3.1.2.2
   Decanoyl-CoA (n-C10:0CoA) + H2O -> CoA + Decanoate (n-C10:0) + H+  (cytosol)
   Genes: WP_091076413.1

57. Fatty-acid-CoA thioesterase (octanoate)
   H2O + Octanoyl-CoA (n-C8:0CoA) -> CoA + H+ + Octanoate (n-C8:0)  (cytosol)
   Genes: WP_091076413.1

58. Fatty-acid-CoA ligase (dodecanoate transport via vectoral Co-A coupling)
   ATP [cytosol] + CoA [cytosol] + Dodecanoate (n-C12:0) [periplasm] + H+ [periplasm] -> AMP [cytosol] + Dodecanoyl-CoA (n-C12:0CoA) [cytosol] + H+ [cytosol] + Diphosphate [cytosol]
   Genes: WP_091081633.1

59. Fatty-acid-CoA thioesterase (dodecanoate), EC 3.1.2.2
   Dodecanoyl-CoA (n-C12:0CoA) + H2O -> CoA + Dodecanoate (n-C12:0) + H+  (cytosol)
   Genes: WP_091076413.1

60. Fatty-acid-CoA ligase (tetradecanoate transport via vectoral Co-A coupling)
   ATP [cytosol] + CoA [cytosol] + H+ [periplasm] + Tetradecanoate (n-C14:0) [periplasm] -> AMP [cytosol] + H+ [cytosol] + Diphosphate [cytosol] + Tetradecanoyl-CoA (n-C14:0CoA) [cytosol]
   Genes: WP_091081633.1

61. Fatty-acid-CoA thioesterase (tetradecanoate), EC 3.1.2.2
   H2O + Tetradecanoyl-CoA (n-C14:0CoA) -> CoA + H+ + Tetradecanoate (n-C14:0)  (cytosol)
   Genes: WP_091076413.1 or WP_091083712.1

62. Fatty-acid-CoA ligase (tetradecenoate transport via vectoral Co-A coupling)
   ATP [cytosol] + CoA [cytosol] + H+ [periplasm] + Tetradecenoate (n-C14:1) [periplasm] -> AMP [cytosol] + H+ [cytosol] + Diphosphate [cytosol] + Tetradecenoyl-CoA (n-C14:1CoA) [cytosol]
   Genes: WP_091081633.1

63. Fatty-acid-CoA thioesterase (tetradecenoate)
   H2O + Tetradecenoyl-CoA (n-C14:1CoA) -> CoA + H+ + Tetradecenoate (n-C14:1)  (cytosol)
   Genes: WP_091076413.1

64. Fatty-acid-CoA ligase (hexadecanoate transport via vectoral Co-A coupling)
   ATP [cytosol] + CoA [cytosol] + H+ [periplasm] + Hexadecanoate (n-C16:0) [periplasm] -> AMP [cytosol] + H+ [cytosol] + Palmitoyl-CoA (n-C16:0CoA) [cytosol] + Diphosphate [cytosol]
   Genes: WP_091081633.1

65. Fatty-acid-CoA thioesterase (hexadecanoate), EC 3.1.2.22
   H2O + Palmitoyl-CoA (n-C16:0CoA) -> CoA + H+ + Hexadecanoate (n-C16:0)  (cytosol)
   Genes: WP_091076413.1 or WP_091083712.1

66. Fatty-acid-CoA ligase (hexadecenoate transport via vectoral Co-A coupling)
   ATP [cytosol] + CoA [cytosol] + H+ [periplasm] + Hexadecenoate (n-C16:1) [periplasm] -> AMP [cytosol] + H+ [cytosol] + Hexadecenoyl-CoA (n-C16:1CoA) [cytosol] + Diphosphate [cytosol]
   Genes: WP_091081633.1

67. Fatty-acid-CoA thioesterase (hexadecenoate)
   H2O + Hexadecenoyl-CoA (n-C16:1CoA) -> CoA + H+ + Hexadecenoate (n-C16:1)  (cytosol)
   Genes: WP_091076413.1 or WP_091083712.1

68. Fatty-acid-CoA ligase (octadecanoate transport via vectoral Co-A coupling)
   ATP [cytosol] + CoA [cytosol] + H+ [periplasm] + Octadecanoate (n-C18:0) [periplasm] -> AMP [cytosol] + H+ [cytosol] + Diphosphate [cytosol] + Stearoyl-CoA (n-C18:0CoA) [cytosol]
   Genes: WP_091081633.1

69. Fatty-acid-CoA thioesterase (octadecanoate), EC 3.1.2.2
   H2O + Stearoyl-CoA (n-C18:0CoA) -> CoA + H+ + Octadecanoate (n-C18:0)  (cytosol)
   Genes: WP_091076413.1

70. Fatty-acid-CoA ligase (octadecenoate transport via vectoral Co-A coupling)
   ATP [cytosol] + CoA [cytosol] + H+ [periplasm] + Octadecenoate (n-C18:1) [periplasm] -> AMP [cytosol] + H+ [cytosol] + Octadecenoyl-CoA (n-C18:1CoA) [cytosol] + Diphosphate [cytosol]
   Genes: WP_091081633.1

71. Fatty-acid-CoA thioesterase (octadecenoate)
   H2O + Octadecenoyl-CoA (n-C18:1CoA) -> CoA + H+ + Octadecenoate (n-C18:1)  (cytosol)
   Genes: WP_091076413.1

72. Fatty-acid-CoA ligase (hexanoate transport via vectoral Co-A coupling)
   ATP [cytosol] + CoA [cytosol] + H+ [periplasm] + Hexanoate (n-C6:0) [periplasm] -> AMP [cytosol] + H+ [cytosol] + Hexanoyl-CoA (n-C6:0CoA) [cytosol] + Diphosphate [cytosol]
   Genes: WP_091081633.1

73. Fatty-acid-CoA thioesterase (hexanoate)
   H2O + Hexanoyl-CoA (n-C6:0CoA) -> CoA + H+ + Hexanoate (n-C6:0)  (cytosol)
   Genes: WP_091076413.1

74. Glucosamine-1-phosphate N-acetyltransferase, EC 2.3.1.157
   Acetyl-CoA + D-Glucosamine 1-phosphate -> N-Acetyl-D-glucosamine 1-phosphate + CoA + H+  (cytosol)
   Genes: WP_091083206.1 or WP_091087903.1

75. UDP-N-acetylglucosamine diphosphorylase, EC 2.7.7.23
   N-Acetyl-D-glucosamine 1-phosphate + H+ + UTP -> Diphosphate + UDP-N-acetyl-D-glucosamine  (cytosol)
   Genes: WP_091083206.1 or WP_091087903.1

76. UDP-N-acetylglucosamine 1-carboxyvinyltransferase, EC 2.5.1.7
   Phosphoenolpyruvate + UDP-N-acetyl-D-glucosamine -> Phosphate + UDP-N-acetyl-3-O-(1-carboxyvinyl)-D-glucosamine  (cytosol)
   Genes: WP_091076967.1 or WP_091078459.1

77. UDP-N-acetylenolpyruvoylglucosamine reductase, EC 1.3.1.98
   H+ + NADPH + UDP-N-acetyl-3-O-(1-carboxyvinyl)-D-glucosamine -> NADP+ + UDP-N-acetylmuramate  (cytosol)
   Genes: WP_091079758.1

78. UDP-N-acetylmuramoyl-L-alanine synthetase, EC 6.3.2.8
   L-Alanine + ATP + UDP-N-acetylmuramate -> ADP + H+ + Phosphate + UDP-N-acetylmuramoyl-L-alanine  (cytosol)
   Genes: WP_091076650.1

79. UDP-N-acetylmuramoyl-L-alanyl-D-glutamate synthetase, EC 6.3.2.9
   ATP + D-Glutamate + UDP-N-acetylmuramoyl-L-alanine -> ADP + H+ + Phosphate + UDP-N-acetylmuramoyl-L-alanyl-D-glutamate  (cytosol)
   Genes: WP_091076017.1

80. UDP-N-acetylmuramoyl-L-alanyl-D-glutamyl-meso-2,6-diaminopimelate synthetase, EC 6.3.2.13
   Meso-2,6-Diaminoheptanedioate + ATP + UDP-N-acetylmuramoyl-L-alanyl-D-glutamate -> ADP + H+ + Phosphate + UDP-N-acetylmuramoyl-L-alanyl-D-gamma-glutamyl-meso-2,6-diaminopimelate  (cytosol)
   Genes: WP_091076663.1 or WP_091089861.1

81. Alpha-D-glucose cytidylyltransferase, EC 2.7.7.33
   CTP + D-Glucose 1-phosphate + H+ <-> Diphosphate + CDP-glucose  (cytosol)

82. CDP glucose 4 6 dehydratase, EC 4.2.1.45
   CDP-glucose -> H2O + CDP-4-dehydro-6-deoxy-D-glucose  (cytosol)

83. CDP 4 dehydro 6 deoxyglucose reductase
   H+ + NADH + CDP-4-dehydro-6-deoxy-D-glucose -> H2O + NAD+ + CDP-4-dehydro-3-6-dideoxy-D-glucose  (cytosol)

84. CDP abequose synthase
   H+ + NADH + CDP-4-dehydro-3-6-dideoxy-D-glucose -> NAD+ + CDP-abequose  (cytosol)

85. Abequosyl transferase
   CDP-abequose + Undecaprenyl diphosphate galactose-rhamnose-mannose -> CDP + H+ + Undecaprenyl diphosphate galactose-rhamnose-mannose-abequose  (cytosol)

86. O-antigen Acetyl-Transferase
   Acetyl-CoA + Undecaprenyl diphosphate galactose-rhamnose-mannose-abequose -> CoA + Undecaprenyl diphosphate galactose-rhamnose-mannose-abequose-acetyl  (cytosol)

87. Glucose-1-phosphate thymidylyltransferase, EC 2.7.7.24
   DTTP + D-Glucose 1-phosphate + H+ -> DTDPglucose + Diphosphate  (cytosol)
   Genes: WP_091082272.1 or WP_091089036.1

88. DTDPglucose 4,6-dehydratase, EC 4.2.1.46
   DTDPglucose -> DTDP-4-dehydro-6-deoxy-D-glucose + H2O  (cytosol)
   Genes: WP_091082274.1 or WP_091087900.1 or WP_091089032.1

89. DTDP-4-dehydrorhamnose 3,5-epimerase, EC 5.1.3.13
   DTDP-4-dehydro-6-deoxy-D-glucose -> DTDP-4-dehydro-6-deoxy-L-mannose  (cytosol)
   Genes: WP_091089039.1

90. DTDP-4-dehydrorhamnose reductase, EC 1.1.1.133
   DTDP-4-dehydro-6-deoxy-L-mannose + H+ + NADPH -> DTDP-L-rhamnose + NADP+  (cytosol)
   Genes: WP_091086639.1 or WP_091089029.1

91. Rhamnosyl transferase
   DTDP-L-rhamnose + Undecaprenyl diphosphate galactose -> DTDP + H+ + Undecaprenyl diphosphate galactose-rhamnose  (cytosol)

92. Mannosyl transferase
   GDP-D-mannose + Undecaprenyl diphosphate galactose-rhamnose -> GDP + H+ + Undecaprenyl diphosphate galactose-rhamnose-mannose  (cytosol)

93. UTP-glucose-1-phosphate uridylyltransferase (irreversible), EC 2.7.7.9
   D-Glucose 1-phosphate + H+ + UTP -> Diphosphate + UDPglucose  (cytosol)
   Genes: WP_091081018.1 or WP_091083125.1

94. UDPglucose 6-dehydrogenase, EC 1.1.1.22
   H2O + 2 NAD+ + UDPglucose -> 3 H+ + 2 NADH + UDP-D-glucuronate  (cytosol)
   Genes: WP_091083700.1 or WP_091088625.1

95. Glutamine-fructose-6-phosphate transaminase, EC 2.6.1.16
   D-Fructose 6-phosphate + L-Glutamine -> D-Glucosamine 6-phosphate + L-Glutamate  (cytosol)
   Genes: WP_091078731.1 or WP_091079211.1

96. Phosphoglucosamine mutase, EC 5.4.2.10
   D-Glucosamine 1-phosphate <-> D-Glucosamine 6-phosphate  (cytosol)

97. Glutamate racemase, EC 5.1.1.3
   D-Glutamate <-> L-Glutamate  (cytosol)
   Genes: WP_091089710.1

98. Myo-inositol 1-phosphatase, EC 3.1.3.25
   H2O + 1D-myo-Inositol 1-phosphate -> Myo-Inositol + Phosphate  (cytosol)
   Genes: WP_091074765.1 or WP_091078770.1 or WP_091079598.1 or WP_091085611.1 or WP_091090838.1

99. Undecaprenyl-diphosphatase
   H2O + Undecaprenyl diphosphate -> H+ + Phosphate + Undecaprenyl phosphate  (cytosol)
   Genes: WP_091088956.1

100. Undecaprenol-phosphate galactosephosphotransferase
   2 H+ + Undecaprenyl phosphate + UDPgalactose -> UMP + Undecaprenyl diphosphate galactose  (cytosol)

101. GDP-mannose phyrophosphatase, EC 3.6.1.21
   GDP-D-mannose + H2O -> GMP + 2 H+ + D-Mannose 1-phosphate  (cytosol)

102. Mannose-1-phosphate guanylyltransferase (GDP), EC 2.7.7.22
   GDP + H+ + D-Mannose 1-phosphate -> GDP-D-mannose + Phosphate  (cytosol)
   Genes: WP_091083728.1 or WP_091087903.1 or WP_091088496.1

Genes: WP_091074967.1, WP_091074983.1, WP_091078587.1, WP_091081597.1, WP_091077318.1, WP_091088247.1, WP_091088500.1, WP_091089887.1, WP_091090354.1, WP_091081319.1, WP_091084977.1, WP_091076413.1, WP_091083712.1, WP_091081633.1, WP_091083206.1, WP_091087903.1, WP_091082272.1, WP_091089036.1, WP_091081018.1, WP_091083125.1, WP_091078731.1, WP_091079211.1, WP_091089710.1, WP_091083728.1, WP_091088496.1, WP_091074765.1, WP_091078770.1, WP_091079598.1, WP_091085611.1, WP_091090838.1, WP_091076657.1, WP_091089039.1, WP_091086639.1, WP_091089029.1, WP_091082274.1, WP_091087900.1, WP_091089032.1, WP_091076663.1, WP_091089861.1, WP_091081484.1, WP_091076967.1, WP_091078459.1, WP_091076653.1, WP_091087373.1, WP_091076017.1, WP_091076650.1, WP_091079758.1, WP_091088956.1, WP_091083700.1, WP_091088625.1, WP_091076660.1

Subsystem: Cell Envelope Biosynthesis